Metabolic network rhea_BACSU of Bacillus subtilis (strain 168): one group of reactions.

- H(+) (translocated) <=> H(+) [generic compartment 1]
- acetyl-CoA + streptothricin F <=> CoA + H(+) + N(beta)-acetylstreptothricin F [generic compartment 1]. Genes: yyaR
- [protein]-disulfide + an alcohol + H2O <=> [protein]-dithiol + a hydroperoxide [generic compartment 1]. Genes: ahpA
- a uridine in tRNA + NADPH <=> a 5,6-dihydrouridine in tRNA + NADP(+) [generic compartment 1]. Genes: dusB or dusC
- 2 a 1,2-diacyl-sn-glycero-3-phospho-(1'-sn-glycerol) <=> a cardiolipin + glycerol [generic compartment 1]. Genes: clsC or clsA
- N(6)-dimethylallyladenosine(37) in tRNA + (sulfur carrier)-SH + AH2 + S-adenosyl-L-methionine <=> 2-thio-N(6)-dimethylallyladenosine(37) in tRNA + (sulfur carrier)-H + 5'-deoxyadenosine + A + L-methionine [generic compartment 1]. Genes: miaB
- 2-methylsulfanyl-N(6)-dimethylallyladenosine(37) in tRNA + S-adenosyl-L-homocysteine <=> 2-thio-N(6)-dimethylallyladenosine(37) in tRNA + S-adenosyl-L-methionine [generic compartment 1]. Genes: miaB
- ADP + 1,2-di-(9Z-octadecenoyl)-sn-glycero-3-phosphate + H(+) <=> ATP + 1,2-di-(9Z-octadecenoyl)-sn-glycerol [generic compartment 1]. Genes: dagK
- (2E)-butenoyl-[ACP] + NADPH <=> butanoyl-[ACP] + NADP(+) [generic compartment 1]. Genes: fabL
- 3-oxopentanoyl-[ACP] + CoA + CO2 <=> propanoyl-CoA + carboxyacetyl-[acyl-carrier protein] [generic compartment 1]. Genes: fabHA or fabHB
- 3-oxohexanoyl-[ACP] + CoA + CO2 <=> butanoyl-CoA + carboxyacetyl-[acyl-carrier protein] [generic compartment 1]. Genes: fabHA or fabHB
- 3-oxoheptanoyl-[ACP] + CoA + CO2 <=> pentanoyl-CoA + carboxyacetyl-[acyl-carrier protein] [generic compartment 1]. Genes: fabHA or fabHB
- 3-oxooctanoyl-[ACP] + CoA + CO2 <=> hexanoyl-CoA + carboxyacetyl-[acyl-carrier protein] [generic compartment 1]. Genes: fabHA or fabHB
- 3-oxononanoyl-[ACP] + CoA + CO2 <=> heptanoyl-CoA + carboxyacetyl-[acyl-carrier protein] [generic compartment 1]. Genes: fabHA or fabHB
- S-sulfanyl-L-cysteinyl-[cysteine desulfurase] + [ThiS sulfur-carrier protein]-C-terminal Gly-Gly-AMP + AH2 <=> L-cysteinyl-[cysteine desulfurase] + AMP + [ThiS sulfur-carrier protein]-C-terminal-Gly-aminoethanethioate + A [generic compartment 1]. Genes: trmG
- [HPr protein]-L-serine + ATP <=> [HPr protein]-O-phospho-L-serine + ADP [generic compartment 1]. Genes: hprK
- [HPr protein]-L-serine + diphosphate <=> [HPr protein]-O-phospho-L-serine + phosphate [generic compartment 1]. Genes: hprK
- NADP(+) + (S)-2,3-dihydrodipicolinate <=> NADPH + H(+) + dipicolinate [generic compartment 1]. Genes: spoVFA or spoVFB
- a uridine in RNA <=> a pseudouridine in RNA [generic compartment 1]. Genes: yhcT or yjbO or rluD or rsuA
- AH2 + a 2,3-dehydroacyl-CoA <=> A + a 2,3-saturated acyl-CoA [generic compartment 1]. Genes: acdA or mmgC or ldeJ or fadE
- 2 Fe(2+) + 2 H(+) + H2O2 <=> 2 Fe(3+) + 2 H2O [generic compartment 1]. Genes: efeB
- CO2 + guaiacol <=> H(+) + vanillate [generic compartment 1]. Genes: bsdC
- (3S)-hydroxy-3-methylglutaryl-[ACP] + holo-[ACP] <=> acetyl-[ACP] + 3-oxobutanoyl-[ACP] + H2O [generic compartment 1]. Genes: pksG
- N(6),N(6),N(6)-trimethyl-L-lysyl-[protein] + 3 S-adenosyl-L-homocysteine <=> L-lysyl-[protein] + 3 S-adenosyl-L-methionine [generic compartment 1]. Genes: prmA
- a uridine in tRNA + NADH <=> a 5,6-dihydrouridine in tRNA + NAD(+) [generic compartment 1]. Genes: dusB or dusC
- (2E)-butenoyl-[ACP] + NADH <=> butanoyl-[ACP] + NAD(+) [generic compartment 1]. Genes: fabI
- 2 a quinol + O2 <=> 2 a quinone + 2 H2O [generic compartment 1]. Genes: qoxB or qoxA or qoxC or qoxD
- N(beta)-acetylstreptothricin D + CoA + H(+) <=> acetyl-CoA + streptothricin D [generic compartment 1]. Genes: yyaR
- diphosphate + 5-methyl-CMP + H(+) <=> 5-methyl-CTP + H2O [generic compartment 1]. Genes: maf
- diphosphate + H(+) + 5-methyl-UMP <=> 5-methyl-UTP + H2O [generic compartment 1]. Genes: maf
- diphosphate + H(+) + psi-UMP <=> psi-UTP + H2O [generic compartment 1]. Genes: maf
- D-phenylalanine <=> L-phenylalanine [generic compartment 1]. Genes: racX
- L-tyrosine <=> D-tyrosine [generic compartment 1]. Genes: racX
- 5-hydroxyuridine(34) in tRNA + S-adenosyl-L-methionine <=> 5-methoxyuridine(34) in tRNA + S-adenosyl-L-homocysteine [generic compartment 1]. Genes: yrrM
- NADH + 2 a quinone <=> NAD(+) + 2 a 1,4-benzosemiquinone [generic compartment 1]. Genes: azoJ or azoRB
- L-arabinofuranose + (20S)-ginsenoside Rd <=> (20S)-ginsenoside Rc + H2O [generic compartment 1]. Genes: abfA
- UDP + (S)-malyl N-acetyl-alpha-D-glucosaminide + H(+) <=> UDP-N-acetyl-alpha-D-glucosamine + (S)-malate [generic compartment 1]. Genes: bshA
- L-aspartate + fumarate <=> iminosuccinate + succinate [generic compartment 1]. Genes: nadB
- L-tryptophyl-[protein] + (2E,6E)-farnesyl diphosphate <=> diphosphate + (2S,3R)-3-farnesyl-2,3-dihydro-2,N(alpha)-cyclo-L-tryptophyl-[protein] [generic compartment 1]. Genes: comQ
- streptomycin + GTP <=> diphosphate + 6-O-guanylylstreptomycin [generic compartment 1]. Genes: aadK
- diphosphate + 6-O-adenylylstreptidine <=> ATP + streptidine [generic compartment 1]. Genes: aadK
- S-adenosyl-L-homocysteine + 2'-O-methylguanosine(2553) in 23S rRNA <=> S-adenosyl-L-methionine + guanosine(2553) in 23S rRNA [generic compartment 1]. Genes: rlmBB
- AH2 + N-acetyl-S-hydroxy-L-cysteine <=> A + N-acetyl-L-cysteine + H2O [generic compartment 1]. Genes: cmoI
- a tRNA with a 3' CCA end + 2 CTP + ATP <=> 3 diphosphate + a tRNA with a 3' CCACCA end [generic compartment 1]. Genes: cca
- [protein]-peptidylproline (omega=0) <=> [protein]-peptidylproline (omega=180) [generic compartment 1]. Genes: ppiB or prsA or tig or yacD

Group: reactions without an EC number
